Protein homeostasis > ubiquitin-proteasome system > ubiquitin-fold protein conjugation > Cullin-based ubiquitylation complexes > CUL3-BTB E3 ubiquitin ligase complexes > BTB/POZ substrate adaptor activities > substate adaptor (NPH3)
Cucumis sativus, MapMan bin assignment (MapMan store resource 536)

Identifier: 19.2.2.8.2.2.1
Parent bin: Protein homeostasis > ubiquitin-proteasome system > ubiquitin-fold protein conjugation > Cullin-based ubiquitylation complexes > CUL3-BTB E3 ubiquitin ligase complexes > BTB/POZ substrate adaptor activities

Genes assigned to this bin (2):
- csav3_4g009650
- csav3_7g007040
